Organism: Plasmodium ovale. Proteins placed by automatic annotation (unreviewed entries).

Sub-pathway: dUMP from dCTP (dUTP route)
Step 2 of 2: dUTP diphosphatase (EC 3.6.1.23). Genes: dUTPase (POCGH01_09033400, A0A1D3TI13)
  dUTP + H2O = dUMP + diphosphate + H(+) [RHEA:10248]

Pathway: dUMP biosynthesis (pyrimidine metabolism) in Plasmodium ovale.
